Polypeptide chain elongation in Chitinibacter bivalviorum

Class: Protein biosynthesis. Proteins placed by automatic annotation (unreviewed entries).

Other members. Genes: efp (HQ393_07415, A0A7H9BRJ1)
